Cell adhesion molecules - Trichechus manatus latirostris (Florida manatee)
KEGG pathway tmu04514
Organism: Trichechus manatus latirostris (Florida manatee) (Eukaryotes > Animals > Mammals > other Eutheria)
The steps and any description are KEGG's general ones. This genome's genes are matched to them by orthology.
Class: Environmental Information Processing > Signaling molecules and interaction

Cell adhesion molecules (CAMs) are (glyco)proteins expressed on the cell surface and play a critical role in a wide array of biologic processes that include hemostasis, the immune response, inflammation, embryogenesis, and development of neuronal tissue. There are four main groups: the integrin family, the immunoglobulin superfamily, selectins, and cadherins. Membrane proteins that mediate immune cell–cell interactions fall into different categories, namely those involved in antigen recognition, costimulation and cellular adhesion. Furthermore cell-cell adhesions are important for brain morphology and highly coordinated brain functions such as memory and learning. During early development of the nervous system, neurons elongate their axons towards their targets and establish and maintain synapses through formation of cell-cell adhesions. Cell-cell adhesions also underpin axon-axon contacts and link neurons with supporting schwann cells and oligodendrocytes.

[Interactions and regulation (reference wiring, genes placed by orthology)]
  CD58 activates CD2.
  CLDN20 group (CLDN20, CLDN10, CLDN15, CLDN23, CLDN4, CLDN5, CLDN16, CLDN1, CLDN25, CLDN9, CLDN6, CLDN7, CLDN18, CLDN14, CLDN2, CLDN19, CLDN11, CLDN3, CLDN24, CLDN12, 101348240 [CLDN], 101357857 [CLDN]) binds CLDN20 group.
  OCLN binds OCLN.
  F11R binds F11R and the complex of ITGB2 + ITGAL.
  The complex of ITGB2 + ITGAL activates ICAM1.
  ICAM3 binds the complex of ITGB2 + ITGAL.
  NECTIN3 binds NECTIN1.
  CD80 activates CD28, CTLA4 and CD274.
  CD86 activates CD28 and CTLA4.
  ICOSLG activates ICOS, CD28 and CTLA4.
  VSIR activates IGSF11.
  CD274 activates CD80.
  101359320 [MHC1] group (101359320 [MHC1], 101345748 [MHC1], 101346884 [MHC1], 101347138 [MHC1], 101345854 [MHC1], 101350180 [MHC1], 101346109 [MHC1], 101346365 [MHC1], 101340887 [MHC1], 101349740 [MHC1]) activates CD8A/CD8B and 111819117 [TRAV] group (111819117 [TRAV], 101361451 [TRBV], 105756611 [TRBV], 101342429 [TRBV]).
  ICAM3/ICAM1/ICAM2 activates the complex of ITGB2 + ITGAL.
  F11R binds JAM2 and JAM3.
  JAM3 binds JAM2 and JAM3.
  JAM2 binds JAM2 and JAM3.
  ESAM binds ESAM.
  CDH5 binds CDH5.
  ICAM2 binds the complex of ITGB2 + ITGAL and the complex of ITGB2 + 101357920 [ITGAM].
  The complex of ITGB2 + 101357920 [ITGAM] activates ICAM1.
  JAM3 binds the complex of ITGB2 + 101357920 [ITGAM].
  CDH2 activates CDH2.
  L1CAM binds NCAM2/NCAM1 and L1CAM.
  NCAM2/NCAM1 binds NCAM2/NCAM1.
  CADM1 binds CADM1.
  NEGR1 binds NEGR1.
  NFASC binds the complex of CNTNAP1 + CNTN1.
  CNTN2 binds the complex of CNTNAP2 + CNTN2.
  NECTIN1 activates NECTIN1.
  CDH1 activates CDH1.
  101343312 [MHC2] group (101343312 [MHC2], 101343065 [MHC2], 101344101 [MHC2], 101345015 [MHC2], 101361245 [MHC2], 101342567 [MHC2], 101342817 [MHC2], 101342571 [MHC2], 101343573 [MHC2], 101345267 [MHC2], 101345522 [MHC2], 101348755 [MHC2]) activates CD4 and 111819117 [TRAV] group.
  CD274 activates PDCD1.
  CD40 binds CD40LG.
  NECTIN2 activates TIGIT.
  NECTIN3 activates TIGIT.
  PECAM1 binds PECAM1.
  CD99/CD99L2 binds CD99/CD99L2.
  The complex of 101342329 [ITGA9] + ITGB1 activates VCAM1.
  VCAM1 binds the complex of ITGB7 + ITGA4.
  JAM2 binds the complex of ITGB1 + ITGA4.
  The complex of ITGB1 + ITGA4 activates VCAM1.
  LRRC4C activates NTNG1.
  LRRC4 activates NTNG2.
  LRRC4B activates PTPRF.
  MPZ binds MPZ.
  MAG binds MAG.
  CDH1 binds CDH1.
  CDH2 binds CDH2.
  PDCD1LG2 activates PDCD1.
  ALCAM binds CD6.
  CD40LG activates CD40.
  CD28 activates CD80.
  CD58 binds CD2.
  JAM3 binds the complex of ITGB2 + 101357920 [ITGAM].
  SELP binds SELPLG.
  SELPLG activates SELP and SELE.
  SELE binds GLG1.
  105756169 [GLYCAM1] binds SELL.
  SELL binds MADCAM1.
  MADCAM1 binds the complex of ITGB7 + ITGA4.
  CD34 binds SELL.
  NRXN2/NRXN3 activates NLGN2 group (NLGN2, NLGN3, NLGN1, NLGN4X).
  PTPRS binds SLITRK1 group (SLITRK1, SLITRK2, SLITRK4, SLITRK5, SLITRK6).
  PTPRD binds SLITRK3.
  NECTIN2 binds NECTIN3.
  The complex of ITGB2 + ITGAL activates ICAM3/ICAM1/ICAM2.
  ICAM3/ICAM1/ICAM2 activates the complex of ITGB2 + ITGAL.
  ICAM3/ICAM1/ICAM2 binds the complex of ITGB2 + ITGAL.
  ICAM2 binds the complex of ITGB2 + ITGAL.
  PECAM1 activates PECAM1.
  CNTN1 activates NRCAM.
  NCAM2/NCAM1 activates NCAM2/NCAM1.
  CADM3 binds CADM3.
  PTPRM binds PTPRM.
  NFASC binds the complex of CNTNAP1 + CNTN1.
  CDH3 binds CDH3.
  PTPRC binds CD22.
  SPN binds SIGLEC1.
  ICAM3/ICAM1/ICAM2 binds the complex of ITGB2 + ITGAL.
  L1CAM activates L1CAM.
  CNTN2 binds CNTN2 and L1CAM.
  CNTN2 binds the complex of CNTNAP2 + CNTN2.
  CDH4 activates CDH4.
  CDH15 binds CDH15.

[Genes]
  CD58 (105756493): lymphocyte function-associated antigen 3 isoform X1 [K06492]
  CD2 (101361022): T-cell surface antigen CD2 isoform X2 [K06449]
  VSIR (101341175): V-type immunoglobulin domain-containing suppressor of T-cell activation isoform X1 [K23268]
  IGSF11 (101350127): immunoglobulin superfamily member 11 isoform X1 [K06791]
  CD80 (101349613): T-lymphocyte activation antigen CD80 isoform X1 [K05412]
  CD274 (101359961): programmed cell death 1 ligand 1 isoform X1 [K06745]
  CD28 (101343092): T-cell-specific surface glycoprotein CD28 isoform X1 [K06470]
  CD86 (101347585): T-lymphocyte activation antigen CD86 isoform X1 [K05413]
  CTLA4 (101351858): cytotoxic T-lymphocyte protein 4 isoform X1 [K06538]
  ICOSLG (101346078): ICOS ligand isoform X3 [K06710]
  ICOS (101343344): inducible T-cell costimulator isoform X2 [K06713]
  101343312: HLA class II histocompatibility antigen, DM alpha chain isoform X1 [K06752]
  101343065: HLA class II histocompatibility antigen, DO alpha chain [K06752]
  101344101: LOW QUALITY PROTEIN: boLa class II histocompatibility antigen, DQB*0101 beta chain-like [K06752]
  101345015: boLa class II histocompatibility antigen, DQB*0101 beta chain-like [K06752]
  101361245: LOW QUALITY PROTEIN: DLA class II histocompatibility antigen, DR-1 beta chain-like [K06752]
  101342567: HLA class II histocompatibility antigen, DP beta 1 chain [K06752]
  101342817: HLA class II histocompatibility antigen, DP alpha 1 chain isoform X2 [K06752]
  101342571: HLA class II histocompatibility antigen, DP beta 1 chain-like [K06752]
  101343573: HLA class II histocompatibility antigen, DM beta chain [K06752]
  101345267: HLA class II histocompatibility antigen, DQ alpha 2 chain-like [K06752]
  101345522: HLA class II histocompatibility antigen, DR alpha chain [K06752]
  101348755: HLA class II histocompatibility antigen, DP alpha 1 chain-like [K06752]
  111819117: uncharacterized protein LOC111819117 [K10784]
  101361451: LOW QUALITY PROTEIN: uncharacterized protein LOC101361451 [K10785]
  105756611: uncharacterized protein LOC105756611 [K10785]
  101342429: uncharacterized protein LOC101342429 [K10785]
  CD4 (101343648): T-cell surface glycoprotein CD4 isoform X3 [K06454]
  101359320: HLA class I histocompatibility antigen, A-80 alpha chain-like [K06751]
  101345748: H-2 class I histocompatibility antigen, Q10 alpha chain-like isoform X3 [K06751]
  101346884: HLA class I histocompatibility antigen, A-80 alpha chain-like [K06751]
  101347138: HLA class I histocompatibility antigen, B-40 alpha chain-like isoform X1 [K06751]
  101345854: class I histocompatibility antigen, Gogo-B*0101 alpha chain-like isoform X1 [K06751]
  101350180: patr class I histocompatibility antigen, B-1 alpha chain-like isoform X1 [K06751]
  101346109: class I histocompatibility antigen, Gogo-B*0102 alpha chain-like isoform X1 [K06751]
  101346365: class I histocompatibility antigen, Gogo-B*0103 alpha chain-like [K06751]
  101340887: saoe class I histocompatibility antigen, A alpha chain-like [K06751]
  101349740: HLA class I histocompatibility antigen, Cw-12 alpha chain-like [K06751]
  CD8A (101343469): T-cell surface glycoprotein CD8 alpha chain isoform X1 [K06458]
  CD8B (101358886): T-cell surface glycoprotein CD8 beta chain [K06459]
  PDCD1LG2 (101356455): programmed cell death 1 ligand 2 isoform X1 [K06708]
  CD276 (101356114): CD276 antigen [K06746]
  VTCN1 (101360683): V-set domain-containing T-cell activation inhibitor 1 [K06747]
  PDCD1 (101342879): programmed cell death protein 1 [K06744]
  CD40 (101345594): tumor necrosis factor receptor superfamily member 5 isoform X2 [K03160]
  CD40LG (101354525): CD40 ligand [K03161]
  ALCAM (101345208): CD166 antigen isoform X1 [K06547]
  CD6 (101359510): T-cell differentiation antigen CD6 [K06456]
  NECTIN2 (101349417): poliovirus receptor-related protein 2 [K06531]
  TIGIT (101353548): T-cell immunoreceptor with Ig and ITIM domains [K16350]
  ITGAL (101355641): integrin alpha-L [K05718]
  ITGB2 (101349050): integrin beta-2 [K06464]
  ICAM1 (101343257): intercellular adhesion molecule 1 [K06490]
  ICAM2 (101352703): intercellular adhesion molecule 2 isoform X1 [K06523]
  ICAM3 (101342759): intercellular adhesion molecule 3 [K06486]
  CD22 (101347965): B-cell receptor CD22 isoform X1 [K06467]
  PTPRC (101344210): receptor-type tyrosine-protein phosphatase C isoform X1 [K06478; EC 3.1.3.48]
  SIGLEC1 (101357987): sialoadhesin [K06548]
  SPN (101354870): LOW QUALITY PROTEIN: leukosialin [K06477]
  NECTIN3 (101348772): poliovirus receptor-related protein 3 [K06592]
  CLDN20 (101347717): claudin-20 [K06087]
  CLDN10 (101349513): claudin-10 isoform X1 [K06087]
  CLDN15 (101342536): claudin-15 [K06087]
  CLDN23 (101341174): claudin-23 [K06087]
  CLDN4 (101340566): claudin-4 [K06087]
  CLDN5 (101346027): LOW QUALITY PROTEIN: claudin-5 [K06087]
  CLDN16 (101348780): LOW QUALITY PROTEIN: claudin-16 [K06087]
  CLDN1 (101349039): claudin-1 [K06087]
  CLDN25 (101352970): LOW QUALITY PROTEIN: putative claudin-25 [K06087]
  CLDN9 (101361504): claudin-9 [K06087]
  CLDN6 (101361759): claudin-6 [K06087]
  CLDN7 (101358927): claudin-7 [K06087]
  CLDN18 (101356055): claudin-18 [K06087]
  CLDN14 (101360113): claudin-14 [K06087]
  101348240: claudin-8 [K06087]
  101357857: claudin-22 [K06087]
  CLDN2 (101346063): claudin-2 [K06087]
  CLDN19 (101347064): claudin-19 isoform X1 [K06087]
  CLDN11 (101355465): claudin-11 [K06087]
  CLDN3 (101340309): claudin-3 [K06087]
  CLDN24 (101356848): putative claudin-24 [K06087]
  CLDN12 (101354352): claudin-12 [K06087]
  OCLN (101344856): occludin [K06088]
  F11R (101358905): junctional adhesion molecule A [K06089]
  JAM2 (101358649): junctional adhesion molecule B [K06735]
  JAM3 (101353246): junctional adhesion molecule C [K06785]
  ESAM (101348869): endothelial cell-selective adhesion molecule [K06787]
  CDH5 (101357691): cadherin 5, type 2, VE-cadherin [K06533]
  PECAM1 (101340441): platelet endothelial cell adhesion molecule isoform X1 [K06471]
  CD99 (111822151): CD99 antigen isoform X1 [K06520]
  CD99L2 (101359611): CD99 antigen-like protein 2 [K06520]
  101357920: integrin alpha-M isoform X2 [K06461]
  SELPLG (101361015): P-selectin glycoprotein ligand 1 isoform X3 [K06544]
  SELP (101347280): P-selectin isoform X1 [K06496]
  ITGA4 (101351755): integrin alpha-4 [K06483]
  ITGB1 (101360881): integrin beta-1 [K05719]
  101342329: integrin alpha-9 [K06585]
  VCAM1 (101345146): vascular cell adhesion protein 1 isoform X1 [K06527]
  ITGB7 (101357623): integrin beta-7 isoform X1 [K06590]
  MADCAM1 (101359467): LOW QUALITY PROTEIN: mucosal addressin cell adhesion molecule 1 [K06779]
  SELL (101359999): L-selectin isoform X1 [K06495]
  105756169: glycosylation-dependent cell adhesion molecule 1-like [K06815]
  CD34 (101341068): hematopoietic progenitor cell antigen CD34 [K06474]
  GLG1 (101344820): Golgi apparatus protein 1 isoform X1 [K06816]
  SELE (101360260): E-selectin [K06494]
  NECTIN1 (101340491): poliovirus receptor-related protein 1 [K06081]
  CDH2 (101353269): cadherin-2 isoform X2 [K06736]
  NCAM2 (101346455): neural cell adhesion molecule 2 [K06491]
  NCAM1 (101349396): neural cell adhesion molecule 1 isoform X2 [K06491]
  L1CAM (101342056): neural cell adhesion molecule L1 isoform X1 [K06550]
  CADM1 (101357663): cell adhesion molecule 1 isoform X2 [K06781]
  NEGR1 (101355916): neuronal growth regulator 1 isoform X1 [K06775]
  NTNG1 (101353699): netrin-G1 isoform X5 [K07522]
  LRRC4C (101346872): leucine-rich repeat-containing protein 4C [K07523]
  NTNG2 (101345448): netrin-G2 [K16359]
  LRRC4 (101341094): leucine-rich repeat-containing protein 4 [K16351]
  PTPRF (101341552): receptor-type tyrosine-protein phosphatase F [K05695; EC 3.1.3.48]
  LRRC4B (101343272): leucine-rich repeat-containing protein 4B [K16360]
  SDC1 (101350098): syndecan-1 [K06257]
  SDC2 (101358809): syndecan-2 [K16336]
  SDC3 (101342982): syndecan-3 isoform X2 [K16337]
  SDC4 (101350431): syndecan-4 [K16338]
  ITGAV (101356496): integrin alpha-V isoform X1 [K06487]
  ITGB8 (101355358): integrin beta-8 [K06591]
  ITGA8 (101345639): integrin alpha-8 [K06584]
  NRXN2 (101348377): neurexin-2-beta isoform X1 [K07377]
  NRXN3 (101357186): neurexin 3 [K07377]
  NLGN2 (101356303): neuroligin-2 isoform X1 [K07378]
  NLGN3 (101360156): neuroligin-3 isoform X1 [K07378]
  NLGN1 (101360953): neuroligin-1 isoform X2 [K07378]
  NLGN4X (101350490): neuroligin-4, X-linked isoform X1 [K07378]
  PTPRS (101356553): receptor-type tyrosine-protein phosphatase S isoform X2 [K06778; EC 3.1.3.48]
  SLITRK1 (101352598): SLIT and NTRK-like protein 1 [K25832]
  SLITRK2 (101350821): SLIT and NTRK-like protein 2 [K25833]
  SLITRK4 (101351077): SLIT and NTRK-like protein 4 [K25835]
  SLITRK5 (101351563): LOW QUALITY PROTEIN: SLIT and NTRK-like protein 5 [K25836]
  SLITRK6 (101352086): SLIT and NTRK-like protein 6 [K25837]
  PTPRD (101340805): receptor-type tyrosine-protein phosphatase delta isoform X2 [K06777; EC 3.1.3.48]
  SLITRK3 (101353005): SLIT and NTRK-like protein 3 [K25834]
  CADM3 (101346286): cell adhesion molecule 3 [K06780]
  NRCAM (101350479): neuronal cell adhesion molecule isoform X1 [K06756]
  CNTN1 (101353337): contactin-1 isoform X1 [K06759]
  PTPRM (101343634): receptor-type tyrosine-protein phosphatase mu [K05693; EC 3.1.3.48]
  CNTN2 (101351227): contactin-2 isoform X2 [K06760]
  NFASC (101351488): neurofascin isoform X1 [K06757]
  CNTNAP1 (101361239): contactin-associated protein 1 [K07379]
  CNTNAP2 (101352731): contactin-associated protein-like 2 [K07380]
  MPZ (101346969): myelin protein P0 [K06770]
  MAG (101351186): myelin-associated glycoprotein isoform X1 [K06771]
  CDH1 (101350182): cadherin 1, type 1, E-cadherin [K05689]
  VCAN (101351816): versican core protein isoform X1 [K06793]
  ITGA6 (101342079): integrin alpha-6 isoform X1 [K06485]
  CDH3 (101350439): cadherin-3 [K06796]
  CDH4 (101359249): cadherin-4 [K06797]
  CDH15 (101358311): cadherin-15 [K06809]
  NEO1 (101354250): neogenin [K06766]

[Related pathways]
  Adherens junction; Tight junction; Complement and coagulation cascades; T cell receptor signaling pathway; Leukocyte transendothelial migration
